Pathway: Lysine biosynthesis - Anser brachyrhynchus (Pink-footed goose)
KEGG pathway abrc00300
Organism: Anser brachyrhynchus (Pink-footed goose)
Projected from a reference pathway through KEGG orthologs, so not all of it need apply to this organism.
Only part of this genome's gene assignments is listed here.
Class: Metabolism > Amino acid metabolism

## Reactions
* 2-Oxoadipate <=> L-2-Aminoadipate. L-2-Aminoadipate + 2-Oxoglutarate <=> 2-Oxoadipate + L-Glutamate (R01939, EC 2.6.1.39). Catalysed by kynurenine/2-aminoadipate aminotransferase: AADAT (308193907).
